A KEGG organism pathway
Organism: Serratia bockelmannii K-L0007
Derived from the reference map by orthology, which does not show that the pathway is active here.
Only part of this genome's gene assignments is listed here.

Reactions:
  Benzoylacetyl-CoA => Acetyl-CoA + Benzoyl-CoA. Benzoylacetyl-CoA + CoA <=> Benzoyl-CoA + Acetyl-CoA (R05506, EC 2.3.1.16). Catalysed by acetyl-CoA acyltransferase: fadA (ACSJLU_000258), fadI (ACSJLU_003498).

This pathway is Ethylbenzene degradation - Serratia bockelmannii K-L0007.
KEGG pathway sboc00642
Class: Metabolism > Xenobiotics biodegradation and metabolism
